Pathway: Folate biosynthesis - Campylobacter ornithocola
KEGG pathway coj00790
Organism: Campylobacter ornithocola (Prokaryotes > Bacteria > Campylobacterota > Campylobacter)
Derived from the reference map by orthology, which does not show that the pathway is active here.
Class: Metabolism > Metabolism of cofactors and vitamins

[PreQ1 biosynthesis, GTP => 7-Aminomethyl-7-deazaguanine (module M00988, complete in this genome)]
Step 1: GTP => Formamidopyrimidine nucleoside triphosphate. GTP + H2O <=> Formamidopyrimidine nucleoside triphosphate (R00428, EC 3.5.4.16). Catalysed by GTP cyclohydrolase IA: folE (CORN_1554); GTP cyclohydrolase I: CORN_1067.
Step 2: Formamidopyrimidine nucleoside triphosphate => 2,5-Diaminopyrimidine nucleoside triphosphate. Formamidopyrimidine nucleoside triphosphate + H2O <=> 2,5-Diaminopyrimidine nucleoside triphosphate + Formate (R05046, EC 3.5.4.16). Catalysed by GTP cyclohydrolase IA: folE; GTP cyclohydrolase I: CORN_1067.
Step 3: 2,5-Diaminopyrimidine nucleoside triphosphate <=> 2,5-Diamino-6-(5'-triphosphoryl-3',4'-trihydroxy-2'-oxopentyl)-amino-4-oxopyrimidine (R05048, EC 3.5.4.16). Catalysed by GTP cyclohydrolase IA: folE; GTP cyclohydrolase I: CORN_1067.
Step 4: 2,5-Diamino-6-(5'-triphosphoryl-3',4'-trihydroxy-2'-oxopentyl)-amino-4-oxopyrimidine => 7,8-Dihydroneopterin 3'-triphosphate. 7,8-Dihydroneopterin 3'-triphosphate + H2O <=> 2,5-Diamino-6-(5'-triphosphoryl-3',4'-trihydroxy-2'-oxopentyl)-amino-4-oxopyrimidine (R04639, EC 3.5.4.16). Catalysed by GTP cyclohydrolase IA: folE; GTP cyclohydrolase I: CORN_1067.
Step 5: 7,8-Dihydroneopterin 3'-triphosphate => 6-Carboxy-5,6,7,8-tetrahydropterin. 7,8-Dihydroneopterin 3'-triphosphate + H2O <=> 6-Carboxy-5,6,7,8-tetrahydropterin + Acetaldehyde + Triphosphate (R09959, EC 4.1.2.50). Catalysed by 6-pyruvoyltetrahydropterin/6-carboxytetrahydropterin synthase: queD (CORN_1503).
Step 6: 6-Carboxy-5,6,7,8-tetrahydropterin => 7-Carboxy-7-carbaguanine. 6-Carboxy-5,6,7,8-tetrahydropterin <=> 7-Carboxy-7-carbaguanine + Ammonia (R10002, EC 4.3.99.3). Catalysed by 7-carboxy-7-deazaguanine synthase: queE (CORN_1504).
Step 7: 7-Carboxy-7-carbaguanine => 7-Cyano-7-carbaguanine. 2 ATP + Ammonia + 7-Carboxy-7-carbaguanine <=> 2 AMP + 2 Diphosphate + 7-Cyano-7-carbaguanine (R09978, EC 6.3.4.20). Catalysed by 7-cyano-7-deazaguanine synthase: queC (CORN_0817).
Step 8: 7-Cyano-7-carbaguanine => 7-Aminomethyl-7-carbaguanine. 7-Aminomethyl-7-carbaguanine + 2 NADP+ <=> 7-Cyano-7-carbaguanine + 2 NADPH + 2 H+ (R07605, EC 1.7.1.13). Catalysed by 7-cyano-7-deazaguanine reductase: queF (CORN_0011).

[Molybdenum cofactor biosynthesis, GTP => molybdenum cofactor (module M00880, complete in this genome)]
Step 1: GTP => (8S)-3',8-Cyclo-7,8-dihydroguanosine 5'-triphosphate. GTP + S-Adenosyl-L-methionine + Reduced acceptor <=> (8S)-3',8-Cyclo-7,8-dihydroguanosine 5'-triphosphate + 5'-Deoxyadenosine + L-Methionine + Acceptor (R09394, EC 4.1.99.22). Catalysed by GTP 3',8-cyclase: moaA (CORN_1505).
Step 2: (8S)-3',8-Cyclo-7,8-dihydroguanosine 5'-triphosphate => Precursor Z. (8S)-3',8-Cyclo-7,8-dihydroguanosine 5'-triphosphate + H2O <=> Precursor Z + Diphosphate (R11372, EC 4.6.1.17). Catalysed by cyclic pyranopterin monophosphate synthase: moaC (CORN_0149).
Step 3: Precursor Z => Molybdopterin. Precursor Z + 2 Thiocarboxy-[sulfur-carrier protein] <=> Molybdopterin + 2 Sulfur-carrier protein (R09395, EC 2.8.1.12). Catalysed by molybdopterin synthase catalytic subunit: moaE (CORN_0354).
Step 4: Molybdopterin => Adenylated molybdopterin. ATP + Molybdopterin <=> Diphosphate + Adenylated molybdopterin (R09726, EC 2.7.7.75). Catalysed by molybdopterin adenylyltransferase: mogA (CORN_0790).
Step 5: Adenylated molybdopterin => Molybdoenzyme molybdenum cofactor. Adenylated molybdopterin + Molybdate <=> Molybdoenzyme molybdenum cofactor + AMP + H2O (R09735, EC 2.10.1.1). Catalysed by molybdopterin molybdotransferase: moeA1 (CORN_0353), moeA2 (CORN_0830).

[Tetrahydrofolate biosynthesis, GTP => THF (module M00126, partly present)]
Step 1: GTP => Formamidopyrimidine nucleoside triphosphate. Reaction R00428 (folE, CORN_1067), as in step 1 of module M00988.
Step 2: Formamidopyrimidine nucleoside triphosphate => 2,5-Diaminopyrimidine nucleoside triphosphate. Reaction R05046 (folE, CORN_1067), as in step 2 of module M00988.
Step 3: 2,5-Diaminopyrimidine nucleoside triphosphate => 2,5-Diamino-6-(5'-triphosphoryl-3',4'-trihydroxy-2'-oxopentyl)-amino-4-oxopyrimidine. Reaction R05048 (folE, CORN_1067), as in step 3 of module M00988.
Step 4: 2,5-Diamino-6-(5'-triphosphoryl-3',4'-trihydroxy-2'-oxopentyl)-amino-4-oxopyrimidine => 7,8-Dihydroneopterin 3'-triphosphate. Reaction R04639 (folE, CORN_1067), as in step 4 of module M00988.
Step 5: 7,8-Dihydroneopterin 3'-triphosphate => Dihydroneopterin phosphate. Reaction R04638. No gene is listed for this step.
Step 6: Dihydroneopterin phosphate => 7,8-Dihydroneopterin. Reaction R04621. No gene is listed for this step.
Step 7: 7,8-Dihydroneopterin => 6-(Hydroxymethyl)-7,8-dihydropterin. 7,8-Dihydroneopterin <=> Glycolaldehyde + 6-(Hydroxymethyl)-7,8-dihydropterin (R03504, EC 4.1.2.25). Catalysed by 7,8-dihydroneopterin aldolase/epimerase/oxygenase: folB (CORN_0181).
Step 8: 6-(Hydroxymethyl)-7,8-dihydropterin => 6-Hydroxymethyl-7,8-dihydropterin diphosphate. ATP + 6-(Hydroxymethyl)-7,8-dihydropterin <=> AMP + 6-Hydroxymethyl-7,8-dihydropterin diphosphate (R03503, EC 2.7.6.3). Catalysed by 2-amino-4-hydroxy-6-hydroxymethyldihydropteridine diphosphokinase: folK (CORN_0235).
Step 9: From the product of step 7: 6-(Hydroxymethyl)-7,8-dihydropterin => Dihydropteroate. 6-(Hydroxymethyl)-7,8-dihydropterin + 4-Aminobenzoate <=> Dihydropteroate + H2O (R03066, EC 2.5.1.15). Catalysed by dihydropteroate synthase: folP (CORN_0757).
Step 10: From the product of step 8: 6-Hydroxymethyl-7,8-dihydropterin diphosphate => Dihydropteroate. 6-Hydroxymethyl-7,8-dihydropterin diphosphate + 4-Aminobenzoate <=> Diphosphate + Dihydropteroate (R03067, EC 2.5.1.15). Catalysed by dihydropteroate synthase: folP.
Step 11: Dihydropteroate => Dihydrofolate. ATP + Dihydropteroate + L-Glutamate <=> ADP + Orthophosphate + Dihydrofolate (R02237, EC 6.3.2.12, 6.3.2.17). Catalysed by dihydrofolate synthase / folylpolyglutamate synthase: folC (CORN_1108).
Step 12: Dihydrofolate <=> Tetrahydrofolate. Reaction R00936 or R00939. No gene is listed for this step.

[Further reactions]
GTP => 2,5-Diamino-6-(5-phospho-D-ribosylamino)pyrimidin-4(3H)-one. GTP + 4 H2O <=> Formate + 2,5-Diamino-6-(5-phospho-D-ribosylamino)pyrimidin-4(3H)-one + 2 Orthophosphate (R00425, EC 3.5.4.25). Catalysed by GTP cyclohydrolase II: ribA (CORN_1199); 3,4-dihydroxy 2-butanone 4-phosphate synthase / GTP cyclohydrolase II: ribAB (CORN_0684).
7,8-Dihydroneopterin 3'-triphosphate => 6-Pyruvoyltetrahydropterin. 7,8-Dihydroneopterin 3'-triphosphate <=> 6-Pyruvoyltetrahydropterin + Triphosphate (R04286, EC 4.2.3.12). Catalysed by 6-pyruvoyltetrahydropterin/6-carboxytetrahydropterin synthase: queD.
7,8-Dihydroneopterin => 7,8-Dihydroxanthopterin. 7,8-Dihydroneopterin + Oxygen <=> 7,8-Dihydroxanthopterin + Formate + Glycolaldehyde (R11037, EC 1.13.11.81). Catalysed by 7,8-dihydroneopterin aldolase/epimerase/oxygenase: folB.
7,8-Dihydroneopterin <=> 7,8-Dihydromonapterin (R11073, EC 5.1.99.8). Catalysed by 7,8-dihydroneopterin aldolase/epimerase/oxygenase: folB.
Tetrahydrofolate <=> THF-L-glutamate. ATP + Tetrahydrofolate + L-Glutamate <=> ADP + Orthophosphate + THF-L-glutamate (R00942, EC 6.3.2.17). Catalysed by dihydrofolate synthase / folylpolyglutamate synthase: folC.
Molybdoenzyme molybdenum cofactor => Guanylyl molybdenum cofactor. Molybdoenzyme molybdenum cofactor + GTP <=> Guanylyl molybdenum cofactor + Diphosphate (R11581, EC 2.7.7.77). Catalysed by molybdenum cofactor guanylyltransferase: mobA (CORN_1620).
Chorismate => 4-Amino-4-deoxychorismate. Chorismate + L-Glutamine <=> 4-Amino-4-deoxychorismate + L-Glutamate (R01716, EC 2.6.1.85). Catalysed by para-aminobenzoate synthetase component II: pabA (CORN_1050); para-aminobenzoate synthetase / 4-amino-4-deoxychorismate lyase: pabBC (CORN_1049).
4-Amino-4-deoxychorismate => 4-Aminobenzoate. 4-Amino-4-deoxychorismate <=> 4-Aminobenzoate + Pyruvate (R05553, EC 4.1.3.38). Catalysed by para-aminobenzoate synthetase / 4-amino-4-deoxychorismate lyase: pabBC.
THF-polyglutamate <=> THF-polyglutamate. ATP + THF-polyglutamate(n) + L-Glutamate <=> ADP + Orthophosphate + THF-polyglutamate(n+1) (R04241, EC 6.3.2.17). Catalysed by dihydrofolate synthase / folylpolyglutamate synthase: folC.

[Modules complete in this genome]
Molybdenum cofactor biosynthesis, GTP => molybdenum cofactor (M00880)
PreQ1 biosynthesis, GTP => 7-Aminomethyl-7-deazaguanine (M00988)
